Organism: Glycine max
Source: MapMan bin assignment (MapMan store resource 533)

Genes assigned to this bin (2):
- LOC100800943 (uncharacterized LOC100800943)
- LOC100809288 (uncharacterized LOC100809288)

MapMan bin: Protein homeostasis > autophagy > phagophore expansion > membrane shuttling > ATG9-transport factor (ATG27)
Identifier: 19.3.3.5.2
Parent bin: Protein homeostasis > autophagy > phagophore expansion > membrane shuttling
